phytate degradation I

Organism: Oropetium thomaeum
Source: OthomaeumCyc enzyme list, placed on PMN pathways by enzyme name (computationally predicted pathway/genome database)

Reactions in order:
1. phytate + H2O => D-myo-inositol (1,2,3,5,6) pentakisphosphate + phosphate (EC 3.1.3.26; RXN-7241)
   enzyme: myo-inositol-hexakisphosphate 4-phosphohydrolase, encoded by Oropetium_20150105_25490, Oropetium_20150105_25892
2. D-myo-inositol (1,2,3,5,6) pentakisphosphate + H2O => D-myo-inositol (1,2,3,6) tetrakisphosphate + phosphate (RXN-7247)
   no enzyme is linked to this step in the database
3. D-myo-inositol (1,2,3,6) tetrakisphosphate + H2O => D-myo-inositol (1,2,3) trisphosphate + phosphate (RXN-7248)
   no enzyme is linked to this step in the database
4. D-myo-inositol (1,2,3) trisphosphate + H2O => D-myo-inositol (1,2) bisphosphate + phosphate (EC 3.1.3.62; RXN-7250)
   no enzyme is linked to this step in the database
5. D-myo-inositol (1,2,3,6) tetrakisphosphate + H2O => D-myo-inositol (1,2,6) trisphosphate + phosphate (RXN-7249)
   no enzyme is linked to this step in the database
   follows step 2
6. phytate + H2O => D-myo-inositol (1,2,4,5,6)-pentakisphosphate + phosphate (EC 3.1.3.8; RXN0-1001)
   no enzyme is linked to this step in the database
7. D-myo-inositol (1,2,4,5,6)-pentakisphosphate + H2O => D-myo-inositol (1,2,5,6) tetrakisphosphate + phosphate (RXN-7243)
   no enzyme is linked to this step in the database
8. D-myo-inositol (1,2,3,5,6) pentakisphosphate + H2O => D-myo-inositol (1,2,5,6) tetrakisphosphate + phosphate (RXN-7242)
   no enzyme is linked to this step in the database
   follows step 1
9. D-myo-inositol (1,2,5,6) tetrakisphosphate + H2O => D-myo-inositol (1,2,6) trisphosphate + phosphate (RXN-7244)
   no enzyme is linked to this step in the database
   follows step 7
10. D-myo-inositol (1,2,6) trisphosphate + H2O => D-myo-inositol (1,2) bisphosphate + phosphate (RXN-7245)
   no enzyme is linked to this step in the database
   follows step 5
11. D-myo-inositol (1,2) bisphosphate + H2O => 1D-myo-inositol 1-monophosphate + phosphate (EC 3.1.3; RXN-7251)
   no enzyme is linked to this step in the database
   follows step 4
12. H2O + 1D-myo-inositol 1-monophosphate => myo-inositol + phosphate (EC 3.1.3.25; RXN0-5408)
   no enzyme is linked to this step in the database
13. D-myo-inositol (1,2) bisphosphate + H2O => 1D-myo-inositol 2-monophosphate + phosphate (EC 3.1.3.62; RXN-7246)
   no enzyme is linked to this step in the database
   follows step 4, 10
14. 1D-myo-inositol 2-monophosphate + H2O => myo-inositol + phosphate (EC 3.1.3.25; RXN-7253)
   no enzyme is linked to this step in the database

Genes (2): Oropetium_20150105_25490, Oropetium_20150105_25892

Identifier: PWY-4702
Pathway class: Phytate Degradation
Evidence in the reference record: experimental
References: PMID 10879469, 12405789

Summary (from the reference record of this pathway):
General Information: Phytate (phytic acid) is the most abundant myo-inositol phosphate (hexakisphosphate) in plant cells. Phytate serves as a storage form of myo-inositol, phosphate and mineral nutrients for utilization during seed germination and seedling growth. It is deposited within single-membrane storage organelles referred to as protein bodies and is usually present as mixed complexes with minerals (K+, Mg2+, Ca2+, Fe2+, Zn2+) known as phytin [PMID 11590064, 8744268]. Up to 80% of the total seed phosphorus is stored in phytin [PMID 15700415]. Although phytate is found in large quantities in seeds, it is also present in other plant tissues and organs such as pollen, roots, tuber and turions (for review see [PMID 14568069]). The potential of phytate to form very stable complexes with mineral and proteins confers upon this molecule its notorious antinutritional properties. Humans and monogastric animals lack the hydrolytic phytases in their digestive tract. Therefore, the high concentrations of phytate in food grains and its ability to chelate mineral cations compromise mineral absorption. Undigested phytate in animal waste also contributes to eutrophication and environmental phosphorus pollution [PMID 11590064, 11906835]. The degradation of phytate is achieved by a group of enzymes called phytases which have been mostly studied in microorganisms and plants. Phytases belong to a special class of phosphomonoesterases and are capable of initiating the stepwise release of phosphate from phytate. Phytases are used to reduce the level of phosphate pollution in areas of intensive animal production. Addition of adequate amounts of microbial phytases in animal feed improves the utilization of phosphate from phytate, allowing for a reduction in inorganic phosphate supplementation in the diets for simple-stomached animals. As a result, the fecal phosphate excretion of these animals may be reduced by up to 50%. Finally, phytases can improve the nutritional value of plant-based foods (especially grains) by increasing the availability of the minerals chelated in phytin. This Pathway in Plants: The degradation of phytate into myo-inositol phosphate intermediates and, finally, myo-inositol, is performed by phytases which catalyze the removal of all the phosphate residues of the phytate molecule in a sequential order. Each myo-inositol intermediate is released from the enzyme and may become a substrate for further hydrolysis [PMID 12405789]. To date two main types of phytases have been described: 3-phytases (myo-inositol hexakisphosphate 3-phosphorylase, EC 3.1.3.8) and 4-phytases (myo-inositol hexakisphosphate 6-phosphorylase, EC 3.1.3.26), which lead to the production of Ins(1,2,4,5,6)P5 and Ins(1,2,3,5,6)P5, respectively, from phytate. The main phytate degradation route elucidated in legumes, cereals, Saccharomyces cerevisiae and Pseudomonas, then, goes from the conversion of either of these two compounds to Ins(1,2,5,6)P4, Ins(1,2,6)P3 and Ins(1,2)P2 [PMID 12405789]. A minor route proceeds through the dephosphorylation of Ins(1,2,3,5,6)P5 to Ins(1,2,3,6)P4. This minor branch results from lesser activities from the same enzymes involved in the catalysis of the reaction of the main branch, rather than that of the activity of a different set of enzymes [PMID 12405789, 10879469]. Note on Inositol Phosphates: Inositol phosphates containing the (1,2,3)-trisphosphate cluster are iron-binding antioxidants [PMID 9034232], and Ins(1,2,3,6)P4 has a structure that is moderately effective in opening calcium channels [PMID 9160166, 8141257]. In addition, Ins(1,2,6)P3 has anti-inflammatory and antisecretory properties.
